One subsystem of EMBL GEMs Lactobacillus herbarum TCF032 E4, a genome-scale metabolic model of Lactobacillus herbarum TCF032 E4: 84 reactions and 81 genes.
The model file names no subsystems; reactions are grouped by the subsystem or pathway that their identifiers have in BiGG, VMH, KEGG or MetaCyc, so a group may be only a fragment of its pathway.

1. 2  hydroxymethyl phenol transport inout via proton symport
   H+ [extracellular space] + 2 Hydroxymethyl phenol [extracellular space] <=> H+ [cytosol] + 2 Hydroxymethyl phenol [cytosol]

2. 2 Phosphoglycolate transport inout via proton symport
   H+ [extracellular space] + 2-Phosphoglycolate [extracellular space] <=> 2-Phosphoglycolate [cytosol] + H+ [cytosol]

3. L arabinitol transport via passive diffusion
   L Arabinitol [extracellular space] <=> L Arabinitol [cytosol]

4. 4 aminobenzoate extracellular to cytosol
   4-Aminobenzoate [extracellular space] <=> 4-Aminobenzoate [cytosol]

5. Acetoin efflux  via ABC system
   ATP [cytosol] + H2O [cytosol] + R Acetoin [cytosol] => ADP [cytosol] + H+ [cytosol] + Phosphate [cytosol] + R Acetoin [extracellular space]

6. Arbutin transport via PEPPyr PTS
   Phosphoenolpyruvate [cytosol] + Arbutin [extracellular space] => Arbutin 6-phosphate [cytosol] + Pyruvate [cytosol]
   Genes: WP_021732342.1 and WP_047999332.1 and WP_048000668.1

7. Cadmium transport out via ABC system, EC 3.6.3.46
   ATP [cytosol] + Cadmium [cytosol] + H2O [cytosol] => ADP [cytosol] + H+ [cytosol] + Phosphate [cytosol] + Cadmium [extracellular space]
   Genes: WP_048000882.1 or WP_048001044.1

8. Cadminum transport out via antiport
   Cadmium [cytosol] + H+ [extracellular space] + Potassium [extracellular space] => H+ [cytosol] + Potassium [cytosol] + Cadmium [extracellular space]
   Genes: WP_048000851.1

9. Cellobiose transport via PEP:Pyr PTS
   Phosphoenolpyruvate [cytosol] + Cellobiose [extracellular space] => Pyruvate [periplasm] + 6pgg c [cytosol]
   Genes: WP_048000416.1

10. Choline transport via ABC system
   ATP [cytosol] + H2O [cytosol] + Choline [extracellular space] => ADP [cytosol] + Choline [cytosol] + H+ [cytosol] + Phosphate [cytosol]
   Genes: (WP_048000971.1 and WP_048000972.1) or (WP_047999585.1 and WP_047999586.1 and WP_047999587.1 and WP_047999588.1)

11. Choline sulfate transport in via ABC system
   ATP [cytosol] + H2O [cytosol] + Choline sulfate [extracellular space] => ADP [cytosol] + H+ [cytosol] + Phosphate [cytosol] + Choline sulfate [cytosol]
   Genes: WP_047999585.1 and WP_047999586.1 and WP_047999587.1 and WP_047999588.1

12. Cobalt transport via ABC system
   ATP [cytosol] + H2O [cytosol] + Co2+ [extracellular space] => ADP [cytosol] + Co2+ [cytosol] + H+ [cytosol] + Phosphate [cytosol]
   Genes: WP_047999208.1 and WP_047999209.1 and WP_082137292.1

13. COAt
   CoA [extracellular space] <=> CoA [cytosol]

14. L-carnitine transport via ABC system
   ATP [cytosol] + H2O [cytosol] + L-Carnitine [extracellular space] => ADP [cytosol] + L-Carnitine [cytosol] + H+ [cytosol] + Phosphate [cytosol]
   Genes: (WP_048000971.1 and WP_048000972.1) or (WP_047999585.1 and WP_047999586.1 and WP_047999587.1 and WP_047999588.1)

15. Cytosine transport in via proton symport
   Cytosine [extracellular space] + H+ [extracellular space] => Cytosine [cytosol] + H+ [cytosol]
   Genes: WP_048001018.1

16. Copper export via ATPase, EC 3.6.3.4
   ATP [cytosol] + Cu2+ [cytosol] + H2O [cytosol] => ADP [cytosol] + H+ [cytosol] + Phosphate [cytosol] + Cu2+ [extracellular space]
   Genes: WP_047998721.1 or WP_048000901.1

17. D-alanine transport via proton symport
   D-Alanine [extracellular space] + H+ [extracellular space] <=> D-Alanine [cytosol] + H+ [cytosol]
   Genes: WP_047998692.1 or WP_048000067.1

18. Dodecanoate transport via proton symport
   Dodecanoate (n-C12:0) [periplasm] + H+ [periplasm] => Dodecanoate (n-C12:0) [cytosol] + H+ [cytosol]

19. Dextrin transport in via proton symport
   H+ [extracellular space] + Dextrin [extracellular space] => H+ [cytosol] + Dextrin [cytosol]

20. Dipeptide transport via ABC system  cgly
   ATP [cytosol] + H2O [cytosol] + Cys-Gly [extracellular space] => ADP [cytosol] + Cys-Gly [cytosol] + H+ [cytosol] + Phosphate [cytosol]
   Genes: WP_047999323.1 and WP_047999324.1 and WP_047999325.1 and WP_047999326.1

21. D-serine transport via proton symport
   H+ [extracellular space] + D-Serine [extracellular space] <=> H+ [cytosol] + D-Serine [cytosol]
   Genes: WP_047998692.1 or WP_048000067.1

22. Iron (II) transport via ABC system
   ATP [cytosol] + H2O [cytosol] + Fe2+ [extracellular space] => ADP [cytosol] + Fe2+ [cytosol] + H+ [cytosol] + Phosphate [cytosol]
   Genes: WP_047999071.1 or WP_048000780.1

23. Folate transport via proton simport
   H+ [extracellular space] + Folate [extracellular space] <=> H+ [cytosol] + Folate [cytosol]

24. D-fructose transport via PEP:Pyr PTS
   Phosphoenolpyruvate [cytosol] + D-Fructose [extracellular space] => D-Fructose 1-phosphate [cytosol] + Pyruvate [cytosol]
   Genes: WP_047999960.1 or (WP_021732342.1 and WP_047999332.1 and WP_047999960.1)

25. Fumarate reversible transport via symport
   Fumarate [extracellular space] + H+ [extracellular space] <=> Fumarate [cytosol] + H+ [cytosol]
   Genes: WP_048000531.1

26. D galactose transport in via proton symport
   D-Galactose [extracellular space] + H+ [extracellular space] => D-Galactose [cytosol] + H+ [cytosol]
   Genes: WP_047999153.1

27. Galactitol transport via PEP:Pyr PTS
   Phosphoenolpyruvate [cytosol] + Galactitol [extracellular space] => Galactitol 1-phosphate [cytosol] + Pyruvate [cytosol]
   Genes: WP_047998553.1 and WP_047998593.1 and WP_047998595.1

28. Gamma butyrobetaine transport in via ABC system
   ATP [cytosol] + H2O [cytosol] + Gamma-butyrobetaine [extracellular space] => ADP [cytosol] + Gamma-butyrobetaine [cytosol] + H+ [cytosol] + Phosphate [cytosol]
   Genes: WP_047999585.1 and WP_047999586.1 and WP_047999587.1 and WP_047999588.1

29. D gluconate transport via proton symport
   H+ [extracellular space] + D Gluconate [extracellular space] => H+ [cytosol] + D Gluconate [cytosol]
   Genes: WP_047999319.1

30. D-gluconate transport via proton symport, reversible
   D-Gluconate [extracellular space] + H+ [extracellular space] <=> D-Gluconate [cytosol] + H+ [cytosol]
   Genes: WP_047999319.1

31. L-glutamine transport via ABC system, EC 3.6.3.21
   ATP [cytosol] + H2O [cytosol] + L-Glutamine [extracellular space] => ADP [cytosol] + L-Glutamine [cytosol] + H+ [cytosol] + Phosphate [cytosol]
   Genes: (WP_048000805.1 and WP_048000806.1 and WP_048000827.1) or (WP_047999094.1 and WP_047999095.1 and WP_047999096.1 and WP_047999097.1)

32. L-glutamate transport via ABC system, EC 3.6.3.21
   ATP [cytosol] + H2O [cytosol] + L-Glutamate [extracellular space] => ADP [cytosol] + L-Glutamate [cytosol] + H+ [cytosol] + Phosphate [cytosol]
   Genes: WP_047999026.1 and WP_047999964.1

33. L glutamate transport via proton symport  reversible
   L-Glutamate [extracellular space] + H+ [extracellular space] <=> L-Glutamate [cytosol] + H+ [cytosol]
   Genes: WP_048000436.1

34. Na+/glutamate symport
   L-Glutamate [extracellular space] + Sodium [extracellular space] => L-Glutamate [cytosol] + Sodium [cytosol]
   Genes: WP_048000436.1

35. Glycine betaine transport via ABC system
   ATP [cytosol] + H2O [cytosol] + Glycine betaine [extracellular space] => ADP [cytosol] + Glycine betaine [cytosol] + H+ [cytosol] + Phosphate [cytosol]
   Genes: (WP_048000971.1 and WP_048000972.1) or (WP_047999585.1 and WP_047999586.1 and WP_047999587.1 and WP_047999588.1)

36. Glycine betaine transport via proton symport, reversible
   Glycine betaine [extracellular space] + H+ [extracellular space] <=> Glycine betaine [cytosol] + H+ [cytosol]

37. Sn-Glycerol 3-phosphate transport via ABC system, EC 3.6.3.20
   ATP [cytosol] + H2O [cytosol] + Glycerol 3-phosphate [extracellular space] => ADP [cytosol] + Glycerol 3-phosphate [cytosol] + H+ [cytosol] + Phosphate [cytosol]
   Genes: WP_047999373.1 and WP_047999374.1 and WP_047999375.1

38. Glycerol transport via uniport (facilitated diffusion)
   Glycerol [extracellular space] => Glycerol [cytosol]
   Genes: WP_048000976.1

39. Hexadecanoate transport via proton symport
   H+ [periplasm] + Hexadecanoate (n-C16:0) [periplasm] => H+ [cytosol] + Hexadecanoate (n-C16:0) [cytosol]

40. L histidine reversible transport via proton symport
   H+ [extracellular space] + L-Histidine [extracellular space] <=> H+ [cytosol] + L-Histidine [cytosol]
   Genes: WP_047998888.1

41. Ydroxyphenylacetate transport in via proton symporter
   H+ [extracellular space] + 4-Hydroxyphenylacetate [extracellular space] <=> H+ [cytosol] + 4-Hydroxyphenylacetate [cytosol]

42. Hydroquinone transport inout via proton symport
   H+ [extracellular space] + Hydroquinone [extracellular space] <=> H+ [cytosol] + Hydroquinone [cytosol]

43. L isoleucine reversible transport via proton symport
   H+ [extracellular space] + L-Isoleucine [extracellular space] <=> H+ [cytosol] + L-Isoleucine [cytosol]
   Genes: WP_048000038.1

44. Inositol transport in via proton symport
   H+ [extracellular space] + Myo-Inositol [extracellular space] <=> H+ [cytosol] + Myo-Inositol [cytosol]
   Genes: WP_047998574.1

45. Potassium transport via uniport (facilitated diffusion)
   Potassium [extracellular space] => Potassium [cytosol]
   Genes: WP_053072789.1

46. L leucine reversible transport via proton symport
   H+ [extracellular space] + L-Leucine [extracellular space] <=> H+ [cytosol] + L-Leucine [cytosol]
   Genes: WP_048000038.1

47. L malate reversible transport via proton symport
   H+ [extracellular space] + L-Malate [extracellular space] <=> H+ [cytosol] + L-Malate [cytosol]
   Genes: WP_048000531.1

48. Maltose transport via ABC system, EC 3.6.3.19
   ATP [cytosol] + H2O [cytosol] + Maltose [extracellular space] => ADP [cytosol] + H+ [cytosol] + Maltose [cytosol] + Phosphate [cytosol]
   Genes: WP_047998734.1 and WP_047998735.1 and WP_047998736.1

49. MALTHPabc
   ATP [cytosol] + H2O [cytosol] + Maltoheptaose [extracellular space] => ADP [cytosol] + H+ [cytosol] + Maltoheptaose [cytosol] + Phosphate [cytosol]

50. L-methionine transport via ABC system
   ATP [cytosol] + H2O [cytosol] + L-Methionine [extracellular space] => ADP [cytosol] + H+ [cytosol] + L-Methionine [cytosol] + Phosphate [cytosol]
   Genes: WP_048000178.1 and WP_048000179.1 and WP_048000180.1

51. L methionine S oxide transport via ABC system
   ATP [cytosol] + H2O [cytosol] + L Methionine S oxide [extracellular space] => ADP [cytosol] + H+ [cytosol] + Phosphate [cytosol] + L Methionine S oxide [cytosol]
   Genes: WP_048000178.1 and WP_048000179.1 and WP_048000180.1

52. L methionine R oxide transport via ABC system
   ATP [cytosol] + H2O [cytosol] + L methionine R oxide [extracellular space] => ADP [cytosol] + H+ [cytosol] + Phosphate [cytosol] + L methionine R oxide [cytosol]
   Genes: WP_048000178.1 and WP_048000179.1 and WP_048000180.1

53. Magnesium transport via ABC system, EC 3.6.3.2
   ATP [cytosol] + H2O [cytosol] + Magnesium [extracellular space] => ADP [cytosol] + H+ [cytosol] + Magnesium [cytosol] + Phosphate [cytosol]
   Genes: WP_048000034.1

54. Mannitol transport via PEP:Pyr PTS
   Phosphoenolpyruvate [cytosol] + D-Mannitol [extracellular space] => D-Mannitol 1-phosphate [cytosol] + Pyruvate [cytosol]
   Genes: WP_021732342.1 and WP_047998774.1 and WP_047999332.1

55. Manganese transport in via proton symport
   H+ [extracellular space] + Mn2+ [extracellular space] => H+ [cytosol] + Mn2+ [cytosol]
   Genes: WP_047998798.1

56. Methanesulfonate transport via ABC system
   ATP [cytosol] + H2O [cytosol] + Methanesulfonate [extracellular space] => ADP [cytosol] + H+ [cytosol] + Methanesulfonate [cytosol] + Phosphate [cytosol]

57. Sodium proton antiporter (H:NA is 2)
   Sodium [cytosol] + 2 H+ [extracellular space] => 2 H+ [cytosol] + Sodium [extracellular space]
   Genes: WP_048000300.1

58. O-antigen unit (O5) translocase
   H+ [periplasm] + Undecaprenyl diphosphate galactose-rhamnose-mannose-abequose-acetyl [cytosol] => H+ [cytosol] + Undecaprenyl diphosphate galactose-rhamnose-mannose-abequose-acetyl [periplasm]

59. O-antigen unit (O5) translocase
   Undecaprenyl diphosphate galactose-rhamnose-mannose-abequose-acetyl [periplasm] => Undecaprenyl diphosphate galactose-rhamnose-mannose-abequose-acetyl [extracellular space]

60. Octadecenoate transport via proton symport
   H+ [periplasm] + Octadecenoate (n-C18:1) [periplasm] => H+ [cytosol] + Octadecenoate (n-C18:1) [cytosol]

61. Phosphate transport via ABC system, EC 3.6.3.27
   ATP [cytosol] + H2O [cytosol] + Phosphate [extracellular space] => ADP [cytosol] + H+ [cytosol] + 2 Phosphate [cytosol]
   Genes: WP_047998987.1 or (WP_047998976.1 and WP_047998984.1 and WP_047998985.1 and WP_047998987.1)

62. L-proline transport via ABC system
   ATP [cytosol] + H2O [cytosol] + L-Proline [extracellular space] => ADP [cytosol] + H+ [cytosol] + Phosphate [cytosol] + L-Proline [cytosol]
   Genes: WP_048000971.1 and WP_048000972.1

63. O Phospho L serine transport in via proton symport
   H+ [extracellular space] + O-Phospho-L-serine [extracellular space] <=> H+ [cytosol] + O-Phospho-L-serine [cytosol]

64. QUINtex
   Quinate [extracellular space] <=> Quinate [periplasm]

65. Raffinose transport in via proton symport
   H+ [extracellular space] + Raffinose [extracellular space] => H+ [cytosol] + Raffinose [cytosol]

66. D-ribose transport via ABC system, EC 3.6.3.17
   ATP [cytosol] + H2O [cytosol] + D-Ribose [extracellular space] => ADP [cytosol] + H+ [cytosol] + Phosphate [cytosol] + D-Ribose [cytosol]
   Genes: WP_047998601.1 and WP_047998602.1

67. Riboflavin transport in via proton symport
   H+ [extracellular space] + Riboflavin [extracellular space] => H+ [cytosol] + Riboflavin [cytosol]
   Genes: WP_047999771.1

68. L-rhamnose transport (ATP-dependent)
   ATP [cytosol] + H2O [cytosol] + L-Rhamnose [extracellular space] => ADP [cytosol] + H+ [cytosol] + Phosphate [cytosol] + L-Rhamnose [cytosol]

69. Salicin transport via PEP:Pyr PTS
   Phosphoenolpyruvate [cytosol] + Salicin [extracellular space] => Pyruvate [cytosol] + Salicin 6-phosphate [cytosol]
   Genes: WP_021732342.1 and WP_047999332.1 and WP_048000668.1

70. L serine reversible transport via proton symport
   H+ [extracellular space] + L-Serine [extracellular space] <=> H+ [cytosol] + L-Serine [cytosol]
   Genes: WP_047998692.1 or WP_047998837.1 or WP_048000067.1

71. SKMt2
   H+ [extracellular space] + Shikimate [extracellular space] <=> H+ [cytosol] + Shikimate [cytosol]

72. Spermidine transport via ABC system, EC 3.6.3.31
   ATP [cytosol] + H2O [cytosol] + Spermidine [extracellular space] => ADP [cytosol] + H+ [cytosol] + Phosphate [cytosol] + Spermidine [cytosol]
   Genes: WP_048000914.1 and WP_048000915.1 and WP_048000916.1 and WP_048000917.1

73. Sulfur diffusion
   Sulfur [extracellular space] <=> Sulfur [cytosol]
   Genes: none (spontaneous)

74. Thiamine transport via ABC system
   ATP [cytosol] + H2O [cytosol] + Thiamin [extracellular space] => ADP [cytosol] + H+ [cytosol] + Phosphate [cytosol] + Thiamin [cytosol]

75. L tryptophan reversible transport via proton symport
   H+ [extracellular space] + L-Tryptophan [extracellular space] <=> H+ [cytosol] + L-Tryptophan [cytosol]

76. Tetradecanoate transport via proton symport
   H+ [periplasm] + Tetradecanoate (n-C14:0) [periplasm] => H+ [cytosol] + Tetradecanoate (n-C14:0) [cytosol]

77. Uracil transport in via proton symport
   H+ [extracellular space] + Uracil [extracellular space] => H+ [cytosol] + Uracil [cytosol]
   Genes: WP_048000194.1

78. Urate permease
   H+ [extracellular space] + Urate [extracellular space] <=> H+ [cytosol] + Urate [cytosol]
   Genes: WP_048000365.1

79. L valine reversible transport via proton symport
   H+ [extracellular space] + L-Valine [extracellular space] <=> H+ [cytosol] + L-Valine [cytosol]
   Genes: WP_048000038.1

80. Xanthine transport in via proton symport
   H+ [extracellular space] + Xanthine [extracellular space] => H+ [cytosol] + Xanthine [cytosol]
   Genes: WP_048000365.1

81. Calcium efflux  via ABC system, EC 3.6.3, 3.6.3.8
   ATP [cytosol] + Calcium [cytosol] + H2O [cytosol] => ADP [cytosol] + H+ [cytosol] + Phosphate [cytosol] + Calcium [extracellular space]
   Genes: WP_047998898.1

82. Citrate transport in via Ca complex
   Calcium [extracellular space] + Citrate [extracellular space] + H+ [extracellular space] => Calcium [cytosol] + Citrate [cytosol] + H+ [cytosol]
   Genes: WP_047999885.1

83. Zinc transport out via antiport
   Zinc [cytosol] + H+ [extracellular space] + Potassium [extracellular space] => H+ [cytosol] + Potassium [cytosol] + Zinc [extracellular space]
   Genes: WP_048000851.1

84. Zinc transport via ABC system, EC 3.6.3.5
   ATP [cytosol] + H2O [cytosol] + Zinc [extracellular space] => ADP [cytosol] + H+ [cytosol] + Phosphate [cytosol] + Zinc [cytosol]
   Genes: WP_047998826.1 and WP_047998873.1 and WP_048000565.1

Genes: WP_021732342.1, WP_047999332.1, WP_048000668.1, WP_047998898.1, WP_048000882.1, WP_048001044.1, WP_048000851.1, WP_048000416.1, WP_048000971.1, WP_048000972.1, WP_047999585.1, WP_047999586.1, WP_047999587.1, WP_047999588.1, WP_047999885.1, WP_047999208.1, WP_047999209.1, WP_082137292.1, WP_048001018.1, WP_047998721.1, WP_048000901.1, WP_047998692.1, WP_048000067.1, WP_047999323.1, WP_047999324.1, WP_047999325.1, WP_047999326.1, WP_047999071.1, WP_048000780.1, WP_047999960.1, WP_048000531.1, WP_047999153.1, WP_047998553.1, WP_047998593.1, WP_047998595.1, WP_047999319.1, WP_048000805.1, WP_048000806.1, WP_048000827.1, WP_047999094.1, WP_047999095.1, WP_047999096.1, WP_047999097.1, WP_047999026.1, WP_047999964.1, WP_048000436.1, WP_047999373.1, WP_047999374.1, WP_047999375.1, WP_048000976.1, WP_047998888.1, WP_048000038.1, WP_047998574.1, WP_053072789.1, WP_047998734.1, WP_047998735.1, WP_047998736.1, WP_048000178.1, WP_048000179.1, WP_048000180.1, WP_048000034.1, WP_047998774.1, WP_047998798.1, WP_048000300.1, WP_047998987.1, WP_047998976.1, WP_047998984.1, WP_047998985.1, WP_047998601.1, WP_047998602.1, WP_047999771.1, WP_047998837.1, WP_048000914.1, WP_048000915.1, WP_048000916.1, WP_048000917.1, WP_048000194.1, WP_048000365.1, WP_047998826.1, WP_047998873.1, WP_048000565.1

Subsystem: Transport